L-lysine degradation via saccharopine pathway in Rodentibacter trehalosifermentans

Class: Amino-acid degradation. Proteins placed by automatic annotation (unreviewed entries).

Sub-pathway: glutaryl-CoA from L-lysine
Step 6 of 6: dihydrolipoyllysine-residue succinyltransferase (EC 2.3.1.61). Genes: BKK52_11075 (A0A1V3IMA7)
  N(6)-[(R)-dihydrolipoyl]-L-lysyl-[protein] + succinyl-CoA = N(6)-[(R)-S(8)-succinyldihydrolipoyl]-L-lysyl-[protein] + CoA [RHEA:15213]
